FMN biosynthesis in Pedobacter yulinensis

Class: Cofactor biosynthesis. Proteins placed by automatic annotation (unreviewed entries).

Sub-pathway: FMN from riboflavin (ATP route)
Step 1 of 1: riboflavin kinase (EC 2.7.1.26); FAD synthase (EC 2.7.7.2). Genes: C7T94_18690 (A0A2T3HGW5)
  riboflavin + ATP = FMN + ADP + H(+) [RHEA:14357]
  FMN + ATP + H(+) = FAD + diphosphate [RHEA:17237]
